MapMan bin: Protein biosynthesis > translation elongation > eEF2 mRNA-translocation factor activity > regulatory eEF2 diphthamide-modification > diphthamide biosynthesis chaperone (DPH3)
Species: Spirodela polyrhiza
Database: MapMan bin assignment (PLAZA 5.0)
Identifier: 17.5.2.2.3
Parent bin: Protein biosynthesis > translation elongation > eEF2 mRNA-translocation factor activity > regulatory eEF2 diphthamide-modification

Genes assigned to this bin (1):
- Spipo31G0005400
